Pathway: Lysine degradation - Gracilibacillus salinarum
KEGG pathway gsm00310
Organism: Gracilibacillus salinarum (Prokaryotes > Bacteria > Bacilli > Gracilibacillus)
Derived from the reference map by orthology, which does not show that the pathway is active here.
Class: Metabolism > Amino acid metabolism

[Reactions]
5-Oxopentanoate <=> Glutarate. 5-Oxopentanoate + NAD+ + H2O <=> Glutarate + NADH + H+ (R02401, EC 1.2.1.20). Catalysed by succinate-semialdehyde dehydrogenase / glutarate-semialdehyde dehydrogenase: MUN87_19845.
Acetoacetyl-CoA => Acetyl-CoA. 2 Acetyl-CoA <=> CoA + Acetoacetyl-CoA (R00238, EC 2.3.1.9). Catalysed by acetyl-CoA C-acetyltransferase: MUN87_17745.
[Dihydrolipoyllysine-residue succinyltransferase] S-glutaryldihydrolipoyllysine => Glutaryl-CoA. Glutaryl-CoA + Enzyme N6-(dihydrolipoyl)lysine <=> CoA + [Dihydrolipoyllysine-residue succinyltransferase] S-glutaryldihydrolipoyllysine (R02571, EC 2.3.1.61). Catalysed by 2-oxoglutarate dehydrogenase E2 component (dihydrolipoamide succinyltransferase): odhB (MUN87_07335).
Enzyme N6-(dihydrolipoyl)lysine => Enzyme N6-(lipoyl)lysine. Enzyme N6-(dihydrolipoyl)lysine + NAD+ <=> Enzyme N6-(lipoyl)lysine + NADH + H+ (R07618, EC 1.8.1.4). Catalysed by dihydrolipoyl dehydrogenase: lpdA (MUN87_00615), lpdA (MUN87_03350).
D-Lysine <=> 6-Amino-2-oxohexanoate. D-Lysine + 2-Oxo acid <=> 6-Amino-2-oxohexanoate + D-Amino acid (R02851, EC 2.6.1.21). Catalysed by D-alanine transaminase: dat (MUN87_07715).
4-Trimethylammoniobutanal => 4-Trimethylammoniobutanoate. 4-Trimethylammoniobutanal + NAD+ + H2O <=> 4-Trimethylammoniobutanoate + NADH + H+ (R03283, EC 1.2.1.3). Catalysed by aldehyde dehydrogenase (NAD+): MUN87_08155, MUN87_00180.
